RNA biosynthesis > transcriptional regulation > transcription factor (SRS)
Trochodendron aralioides, MapMan bin assignment (PLAZA 5.0)

Identifier: 15.5.45
Parent bin: RNA biosynthesis > transcriptional regulation

Genes assigned to this bin (6):
- TAR623G1210
- TAR381G1719
- TAR376G0411
- TAR628G0913
- TAR625G1372
- TAR369G0644
